Organism: Physcomitrium patens
Source: MapMan bin assignment (MapMan store resource 542)

Genes assigned to this bin (1):
- pp3c6_22100v3.1

MapMan bin: Protein modification > methylation > arginine N-methyltransferase activities > type-II arginine N-methyltransferase (PRMT7)
Identifier: 18.10.2.2
Parent bin: Protein modification > methylation > arginine N-methyltransferase activities
